pyridoxal 5'-phosphate salvage II (plants)

Organism: Nelumbo nucifera
Source: SacredlotusCyc enzyme list, placed on PMN pathways by enzyme name (computationally predicted pathway/genome database)

Steps:
1. pyridoxine 5'-phosphate + H2O => pyridoxine + phosphate (EC 3.1.3.74; RXN-14181; location: periplasm (sensu Gram-negative Bacteria))
   no enzyme is linked to this step in the database
   follows step 2
2. ATP + pyridoxine => H+ + ADP + pyridoxine 5'-phosphate (EC 2.7.1.35; PNKIN-RXN)
   no enzyme is linked to this step in the database
   follows step 3, 4
3. dioxygen + pyridoxine 5'-phosphate => hydrogen peroxide + pyridoxal 5'-phosphate (EC 1.4.3.5; PNPOXI-RXN)
   enzyme: pyridoxine 5'-phosphate oxidase, encoded by LOC104604731, LOC104608614
   follows step 4, 5
4. H+ + NADPH + pyridoxal <=> NADP+ + pyridoxine (EC 1.1.1.65; PYRIDOXINE-4-DEHYDROGENASE-RXN)
   enzyme: pyridoxine 4-dehydrogenase, encoded by LOC104593477, LOC104588073, LOC104596690
   follows step 5
5. pyridoxal + ATP => pyridoxal 5'-phosphate + H+ + ADP (EC 2.7.1.35; PYRIDOXKIN-RXN)
   enzyme: pyridoxal kinase, encoded by LOC104587797, LOC104594486
   follows step 9, 3
6. pyridoxamine 5'-phosphate + H2O => pyridoxamine + phosphate (EC 3.1.3.74; RXN-14046)
   no enzyme is linked to this step in the database
   follows step 8, 7
7. ATP + pyridoxamine => H+ + ADP + pyridoxamine 5'-phosphate (EC 2.7.1.35; PYRAMKIN-RXN)
   no enzyme is linked to this step in the database
   follows step 8
8. dioxygen + H2O + pyridoxamine 5'-phosphate => ammonium + hydrogen peroxide + pyridoxal 5'-phosphate (EC 1.4.3.5; PMPOXI-RXN)
   enzyme: pyridoxamine 5'-phosphate oxidase, encoded by LOC104604731, LOC104608614
   follows step 6
9. pyridoxal 5'-phosphate + H2O => pyridoxal + phosphate (EC 3.1.3.74; 3.1.3.74-RXN; location: periplasm (sensu Gram-negative Bacteria), cytosol)
   enzyme: pyridoxal phosphatase, encoded by LOC104611920, LOC104601051, LOC104595912, LOC104596512, LOC104597165, LOC104585595
   follows step 5, 3

Genes (13): LOC104604731, LOC104608614, LOC104593477, LOC104588073, LOC104596690, LOC104587797, LOC104594486, LOC104611920, LOC104601051, LOC104595912, LOC104596512, LOC104597165, LOC104585595

Identifier: PWY-7204
Synonyms: vitamin B6 salvage (plants)
Pathway class: Vitamin B6 Biosynthesis
Evidence in the reference record: computational

Summary (from the reference record of this pathway):
Vitamin B6 is a group term for pyridoxal (PL), pyridoxine (PN), pyridoxamine (PM) and their 5'-phosphorylated derivatives pyridoxal 5'-phosphate (PLP), pyridoxine 5'-phosphate (PNP) and pyridoxamine 5'-phosphate (PMP) which are also referred to as vitamers. Plants, fungi and bacteria possess the biosynthetic capability to produce vitamin B6 via a de novo PLP biosynthesis [PMID 17822383] however auxotrophic organisms such as mammalians require the external uptake of the non-phosphorylated vitamers which are then being converted to PLP in the intracellular vitamin B6 salvage pathway [PMID 15483325]. Pyridoxal 5'-phosphate is considered the active form of vitamin B6 and is involved as essential cofactor in amino acid biosynthetic pathways [PMID 7840669] [PMID 11402193] [PMID 11344332] and a diversity of other enzymatic reactions [PMID 17512961] [PMID 19145213]. In plants, PLP is known as cofactor of various key enzymes which play a role in ethylene biosynthesis [PMID 10557240], chlorophyll and tetrapyrrole synthesis [PMID 12767809], de novo sphingolipid biosynthesis [PMID 11171191] and carbohydrate metabolism [PMID 6778873]. Moreover, vitamers have been shown to have antioxidant properties impeding the formation of reactive oxygen species (ROS) and are considered to be involved in stress response pathways [PMID 10687384] [PMID 17227548] [PMID 19903353] [PMID 19145213]. The vitamin B6 salvage pathway for plants is very similar to the bacterial variant (see pyridoxal 5'-phosphate salvage I). Three enzymes from plants catalyzing main reactions in the salvage pathway have been characterized so far. The non-phophorylated vitamers PL, PN, and PM are phosphorylated to PLP, PNP, and PMP through pyridoxal kinase(s). So far the phosphorylation of pyridoxal to pyridoxal 5'-phosphate has been demonstrated in wheat and Arabidopsis. Although not tested as substrates in these experiments it is expected that the pyridoxal kinase works likewise with pyridoxine and pyridoxamine [PMID 12244454] [PMID 15499907]. The reverse reactions catalyzed by phosphatases have been suggested based on homologues of microbial and animal genes that exist in plant genomes but no enzymes have been reported yet. The formed phosphorylated vitamers, i.e. pyridoxine 5'-phosphate and pyridoxamine 5'-phosphate are converted to pyridoxal 5'-phosphate by the catalytic action of pyridoxine/pyrimidine 5'-phosphate oxidases [PMID 17224143] [PMID 7138019]. In addition, a pyridoxal reductase from Arabidopsis has been purified that catalyzes the NADPH-dependent reduction of pyridoxal to pyridoxine [PMID 21533842]. Hence, it appears that plants, with the vitamin B6 salvage pathway, maintain pools of the various vitamers and possess the ability to generate and recycle non-phosphorylated and phosphorylated forms which upon demand generate the active vitamin B6 pyridoxal 5'-phosphate.
